Methane metabolism in Staphylococcus singaporensis
Subsystem of 2742142.6 (emmamglass/ProbioticsAndWomensHealth), a genome-scale metabolic model of Staphylococcus singaporensis. It holds 11 reactions and 11 genes.
The model file names no subsystems; reactions are grouped by the subsystem or pathway that their identifiers have in BiGG, VMH, KEGG or MetaCyc, so a group may be only a fragment of its pathway.
Gene identifiers with a prefix, such as mhi:Mhar_0798, appear to be sequence matches in KEGG and can belong to other species.

reaction | equation | compartment | EC | gene rule | PMID
rxn07849_c: rxn07849 | Formylmethanofuran + H2O <=> Methanofuran + Formate | cytosol | 1.2.99.5 | mhi:Mhar_0798 | -
rxn38706_c: S-FORMYLGLUTATHIONE-HYDROLASE-RXN | S-Formylglutathione + H2O <=> GSH + Formate + H+ | cytosol | 3.1.2.12 | elo:EC042_0392 | -
rxn15964_c: 5,10-methylenetetrahydromethanopterin:glycine hydroxymethyltransferase | H4MPT + L-Serine <=> 5,10-Methylenetetrahydromethanopterin + H2O + Glycine | cytosol | 2.1.2.-, 2.1.2.1 | suh:SAMSHR1132_19360 | -
rxn03644_c: D-Arabino-Hex-3-Ulose-6-Phosphate Isomerase | D-arabino-6-Phospho-hex-3-ulose <=> D-fructose-6-phosphate | cytosol | 5.3.1.27 | suh:SAMSHR1132_05150 | -
rxn34257_c: Phosphofructokinase | ATP + D-fructose-6-phosphate <=> D-fructose-1,6-bisphosphate + ADP + H+ | cytosol | 2.7.1.11 | sah:SaurJH1_1789 | -
rxn31335_c: Fructose-Bisphosphate Aldolase, Putative | Glycerone-phosphate + Glyceraldehyde3-phosphate <=> D-fructose-1,6-bisphosphate | cytosol | 4.1.2.13 | sau:SA1927 or sau:SA2399 | -
rxn31218_c: Fructose-1,6-Bisphosphatase, Putative / D-Fructose-1,6-Bisphosphate 1-Phosphohydrolase, Putative / Fbpase, Putative | H2O + D-fructose-1,6-bisphosphate <=> Phosphate + D-fructose-6-phosphate | cytosol | 3.1.3.11 | sam:MW2435 | -
rxn01160_c: Methylamine:L-glutamate N-methyltransferase | Methanamine + L-Glutamate <=> N-Methyl-L-glutamate + NH3 | cytosol | 2.1.1.21 | gah:GAH_01669 | -
rxn16235_c: (2S)-Lactyl-2-Diphospho-5'-Guanosine:7,8-Didemethyl-8-Hydroxy-5-Deazariboflavin Lactylphosphotransferase | 7,8-didemethyl-8-hydroxy-5-deazariboflavin + lactyl-(2)-diphospho-(5')-guanosine => 10-[(2S,3S,4R)-5-{[(1S)-1-carboxylatoethyl phosphonato]oxy}-2,3,4-trihydroxypentyl]-8-hydroxy- 2,4-dioxo-2H,3H,4H,10H-pyrimido[4,5-b]quinolin-3-ide + H+ + GMP | cytosol | 2.7.8.28 | mew:MSWAN_0206 | -
rxn16236_c: L-glutamate:coenzyme F420-0 ligase (GDP-forming) | 10-[(2S,3S,4R)-5-{[(1S)-1-carboxylatoethyl phosphonato]oxy}-2,3,4-trihydroxypentyl]-8-hydroxy- 2,4-dioxo-2H,3H,4H,10H-pyrimido[4,5-b]quinolin-3-ide + L-Glutamate + GTP => Coenzyme F420-1 + Phosphate + GDP + H+ | cytosol | 6.3.2.31 | fre:Franean1_5869 | -
rxn16237_c: L-glutamate:coenzyme F420-1 ligase (GDP-forming) | Coenzyme F420-1 + L-Glutamate + GTP => GDP + Coenzyme F420 + Phosphate + H+ | cytosol | 6.3.2.34 | fre:Franean1_5869 | -

Genes: fre:Franean1_5869, sah:SaurJH1_1789, mhi:Mhar_0798, suh:SAMSHR1132_19360, elo:EC042_0392, suh:SAMSHR1132_05150, gah:GAH_01669, sau:SA1927, sau:SA2399, mew:MSWAN_0206, sam:MW2435